Chlorella Ohadii GEM (fayazsoleymani/c_ohadii_GEM): gluconeogenesis III
Organism: Chlorella ohadii
11 reactions and 14 genes.
The model file names no subsystems; reactions are grouped by the subsystem or pathway that their identifiers have in BiGG, VMH, KEGG or MetaCyc, so a group may be only a fragment of its pathway.

1. pyruvate carboxylase, EC 6.4.1.1
   ATP [mitochondrion] + hydrogencarbonate [mitochondrion] + pyruvate [mitochondrion] → pmet_PYRUVATE-CARBOXYLASE-RXN [0]
   Genes: KAI7839093.1 or KAI7839092.1

2. deoxyadenosine deaminase, EC 3.5.4.4
   H2O [cytoplasm] + H+ [cytoplasm] + 2'-deoxyadenosine [cytoplasm] + 5.45536e-05 prot_KAI7840714.1 [0] → ammonium [cytoplasm] + 2'-deoxyinosine [cytoplasm]
   Genes: KAI7843495.1

3. shikimate kinase, EC 2.7.1.71
   ATP + shikimate → ADP + H+ + shikimate 3-phosphate  (mitochondrion)
   Genes: KAI7842376.1

4. reticuline oxidase;(S)-reticuline oxidase, EC 1.21.3.3
   oxygen [cytoplasm] + (S)-reticuline [cytoplasm] + 1.51537e-05 prot_KAI7838946.1 [0] → hydrogen peroxide [cytoplasm] + (S)-scoulerine [cytoplasm] + H+ [cytoplasm]
   Genes: KAI7835327.1

5. glycoprotein endo-alpha-1,2-mannosidase, EC 3.2.1.130
   H2O + GlcMan9GlcNAc2-proteins → D-glucosyl-alpha(1rarr3)- alpha-D-mannose + Man8-GlcNAc2-protein-A123B12  (cytoplasm)
   Genes: KAI7837064.1

6. 3-dehydroquinate synthase, EC 4.2.3.4
   3-deoxy-D-arabino-heptulosonate 7-phosphate [chloroplast] + 0.000465255 prot_KAI7843526.1 [0] → phosphate [chloroplast] + 3-dehydroquinate [chloroplast]
   Genes: KAI7844906.1

7. glycerol-3-phosphate dehydrogenase_mitochondrion, EC 1.1.1.94
   H+ + NADH-P-OR-NOP + glycerone phosphate → NAD-P-OR-NOP + sn-glycerol 3-phosphate  (mitochondrion)
   Genes: KAI7838019.1 or KAI7837256.1

8. alpha-glucosidase_endoplasmicReticulum, EC 3.2.1.20
   H2O + MALTOSE → 2 Glucopyranose  (endoplasmicReticulum)
   Genes: KAI7835549.1 or KAI7837976.1 or KAI7842556.1

9. triosephosphate isomerase;D-glyceraldehyde-3-phosphate aldose-ketose-isomerase;triose phosphate isomerase;triose-phosphate isomerase_cytoplasm
   D-glyceraldehyde 3-phosphate → glycerone phosphate  (cytoplasm)
   Genes: KAI7844482.1 or KAI7844483.1

10. tRXN_HISTIDINOL_ch_mi
   histidinol [chloroplast] → histidinol [mitochondrion]

11. tRXN_Pi_ex_mi
   phosphate [extracellular] → phosphate [mitochondrion]

Genes: KAI7839093.1, KAI7839092.1, KAI7843495.1, KAI7842376.1, KAI7835327.1, KAI7837064.1, KAI7844906.1, KAI7838019.1, KAI7837256.1, KAI7835549.1, KAI7837976.1, KAI7842556.1, KAI7844482.1, KAI7844483.1